D-alanine biosynthesis in Moheibacter lacus

Class: Amino-acid biosynthesis. Proteins placed by automatic annotation (unreviewed entries).

Sub-pathway: D-alanine from L-alanine
Step 1 of 1: alanine racemase (EC 5.1.1.1). Genes: HU137_03410 (A0A838ZMJ5), alr (HU137_09765, A0A838ZSV4)
  L-alanine = D-alanine [RHEA:20249]
